Phosphotransferase system (PTS) - Corynebacterium argentoratense
KEGG pathway caz02060
Organism: Corynebacterium argentoratense (Prokaryotes > Bacteria > Actinomycetota > Corynebacterium)
Genes are placed on KEGG's reference pathway by orthology. The organism may not use every step.
Class: Environmental Information Processing > Membrane transport

## Interactions and regulation (reference wiring, genes placed by orthology)
  Key: -> activation, -| inhibition, => induced expression, =| repressed expression, --- binding, -+- dissociation, ..> indirect effect, -/- lost interaction, ... state change.
  CARG_05675 [ptsI] -> CARG_05690 [ptsH] (phosphorylation)
  CARG_05690 [ptsH] -> CARG_04255 [bglF]; the complex of CARG_09560 [manZ] + CARG_09555 [manY] + CARG_09550 [manX] (phosphorylation)
  The complex of CARG_09560 [manZ] + CARG_09555 [manY] + CARG_09550 [manX] is linked to D-Mannose 6-phosphate (relation type not given)
  CARG_04255 [bglF] is linked to Arbutin 6-phosphate/Salicin 6-phosphate (relation type not given)
  D-Mannose is linked to the complex of CARG_09560 [manZ] + CARG_09555 [manY] + CARG_09550 [manX] (relation type not given)
  CARG_05680 [fruK] is linked to beta-D-Fructose 1,6-bisphosphate (relation type not given)
  Arbutin/Salicin is linked to CARG_04255 [bglF] (relation type not given)

## Genes
  CARG_05675: phosphoenolpyruvate-protein phosphotransferase [K08483; EC 2.7.3.9]
  CARG_05690: HPr kinase [K02784]
  CARG_04255: hypothetical protein [K02757; EC 2.7.1.-]
  CARG_09550: hypothetical protein [K02794; EC 2.7.1.191]
  CARG_09555: hypothetical protein [K02795]
  CARG_09560: hypothetical protein [K02796]
  CARG_05680: hypothetical protein [K00882; EC 2.7.1.56]
